Thymidylate biosynthesis in Desulfomicrobium baculatum DSM 4028

Genome GCF_000023225.1 (Thermodesulfobacteriota); 4 of 7 orthologous groups present.

- NrdD, Anaerobic ribonucleoside-triphosphate reductase (COG1328; EC 1.1.98.6): DBAC_RS16985 (WP_015775556.1, 686 aa)
  a ribonucleoside 5'-triphosphate + formate + H(+) = a 2'-deoxyribonucleoside 5'-triphosphate + CO2 + H2O
- Dut, dUTP pyrophosphatase (dUTPase) (COG0756; EC 3.6.1.23): DBAC_RS14385 (WP_015775037.1, 158 aa)
  dUTP + H2O = dUMP + diphosphate + H(+)
- ThyX, Thymidylate synthase, FAD-dependent (COG1351; EC 2.1.1.148): DBAC_RS17490 (WP_015775653.1, 226 aa)
  dUMP + (6R)-5,10-methylene-5,6,7,8-tetrahydrofolate + NADPH + H(+) = dTMP + (6S)-5,6,7,8-tetrahydrofolate + NADP(+)
- Tmk, Thymidylate kinase (COG0125; EC 2.7.4.9): DBAC_RS00425 (WP_012805300.1, 211 aa), DBAC_RS18390 (WP_143890862.1, 428 aa)
  dTMP + ATP = dTDP + ADP
Not found in this genome: Dcd (COG0717), Dut2 (COG4508), ThyA (COG0207)
